Organism: Gelidibacter gilvus. Proteins placed by automatic annotation (unreviewed entries).

Sub-pathway: (S)-tetrahydrodipicolinate from L-aspartate
Step 1 of 4: aspartate kinase (EC 2.7.2.4). Genes: ESZ48_02100 (A0A4Q0XJY4), ESZ48_02415 (A0A4Q0XLM7)
  L-aspartate + ATP = 4-phospho-L-aspartate + ADP [RHEA:23776]
Step 1 of 4: aspartate kinase (EC 2.7.2.4); homoserine dehydrogenase (EC 1.1.1.3). Genes: thrA (ESZ48_05425, A0A4Q0XJI5), thrA (ESZ48_04105, A0A4Q0XKT6)
  L-aspartate + ATP = 4-phospho-L-aspartate + ADP [RHEA:23776]
  L-homoserine + NAD(+) = L-aspartate 4-semialdehyde + NADH + H(+) [RHEA:15757]
  L-homoserine + NADP(+) = L-aspartate 4-semialdehyde + NADPH + H(+) [RHEA:15761]
Step 2 of 4: aspartate-semialdehyde dehydrogenase (EC 1.2.1.11). Genes: asd (ESZ48_01150, A0A4Q0XKL5)
  L-aspartate 4-semialdehyde + phosphate + NADP(+) = 4-phospho-L-aspartate + NADPH + H(+) [RHEA:24284]
Step 3 of 4: 4-hydroxy-tetrahydrodipicolinate synthase (EC 4.3.3.7). Genes: dapA (ESZ48_08320, A0A4Q0XHA2)
  L-aspartate 4-semialdehyde + pyruvate = (2S,4S)-4-hydroxy-2,3,4,5-tetrahydrodipicolinate + H2O + H(+) [RHEA:34171]
Step 4 of 4: 4-hydroxy-tetrahydrodipicolinate reductase (EC 1.17.1.8). Genes: dapB (ESZ48_08015, A0A4Q0XIN7)
  (S)-2,3,4,5-tetrahydrodipicolinate + NADP(+) + H2O = (2S,4S)-4-hydroxy-2,3,4,5-tetrahydrodipicolinate + NADPH + H(+) [RHEA:35331]
  (S)-2,3,4,5-tetrahydrodipicolinate + NAD(+) + H2O = (2S,4S)-4-hydroxy-2,3,4,5-tetrahydrodipicolinate + NADH + H(+) [RHEA:35323]

Sub-pathway: DL-2,6-diaminopimelate from LL-2,6-diaminopimelate
Step 1 of 1: diaminopimelate epimerase (EC 5.1.1.7). Genes: dapF (ESZ48_08205, A0A4Q0XH58)
  (2S,6S)-2,6-diaminopimelate = meso-2,6-diaminopimelate [RHEA:15393]

Sub-pathway: L-lysine from DL-2,6-diaminopimelate
Step 1 of 1: diaminopimelate decarboxylase (EC 4.1.1.20). Genes: lysA (ESZ48_07630, A0A4Q0XKI9)
  meso-2,6-diaminopimelate + H(+) = L-lysine + CO2 [RHEA:15101]

Pathway: L-lysine biosynthesis via DAP pathway (amino-acid biosynthesis) in Gelidibacter gilvus.
